L-methionine biosynthesis via salvage pathway in Thomasclavelia cocleata

Class: Amino-acid biosynthesis. Proteins placed by automatic annotation (unreviewed entries).

Other members. Genes: SAMN04489758_10135 (A0A1I0BCD5), SAMN04489758_10390 (A0A1I0CJV3)
